Thyroid hormone signaling pathway - Myotis brandtii (Brandt's bat)
KEGG pathway myb04919
Organism: Myotis brandtii (Brandt's bat) (Eukaryotes > Animals > Mammals > Chiroptera)
Projected from a reference pathway through KEGG orthologs, so not all of it need apply to this organism.
Class: Organismal Systems > Endocrine system

[Interactions and regulation (reference wiring, genes placed by orthology)]
  Triiodothyronine activates the complex of ITGB3 + ITGAV.
  The complex of ITGB3 + ITGAV indirectly activates PLCB3 group (PLCB3, PLCB1, PLCB4, PLCB2, PLCD3, PLCD4, PLCD1, PLCE1, PLCG1, PLCG2, PLCZ1) and HRAS/KRAS/NRAS.
  HRAS/KRAS/NRAS activates RAF1.
  RAF1 activates MAP2K1/MAP2K2 by phosphorylation.
  MAP2K1/MAP2K2 activates MAPK1/MAPK3 by phosphorylation.
  MAPK1/MAPK3 activates STAT1, TP53, ESR1 and THRB by phosphorylation.
  MAPK1/MAPK3 activates ATP1A3 group (ATP1A3, ATP1A1, ATP1A4, ATP1A2, ATP1B4, ATP1B3, ATP1B1).
  PLCB3 group activates D-myo-Inositol 1,4,5-trisphosphate and Diacylglycerol.
  Diacylglycerol activates PRKCA/PRKCB/PRKCG.
  PRKCA/PRKCB/PRKCG indirectly activates MAPK1/MAPK3.
  PRKCA/PRKCB/PRKCG activates SLC9A1 by phosphorylation.
  3',5'-Cyclic AMP activates PRKACB/PRKACA.
  PRKACB/PRKACA activates MAP2K1/MAP2K2.
  The complex of NCOR1 + SIN3A + HDAC1/HDAC2/HDAC3 binds the complex of THRA/THRB + RXRA/RXRB/RXRG.
  Triiodothyronine binds THRA/THRB.
  Thyroxine activates the complex of ITGB3 + ITGAV.
  Calcium cation activates PRKCA/PRKCB/PRKCG.
  The complex of KAT2B/KAT2A + NCOA1/NCOA2/NCOA3 + CREBBP/EP300 binds the complex of THRA/THRB + RXRA/RXRB/RXRG.
  The complex of MED4 group (MED4, MED12, MED12L, MED13, MED13L, MED14, MED16, MED17, MED24, MED27, MED30, 102243517 [MED27]) + MED1 + MED4 group binds the complex of THRA/THRB + RXRA/RXRB/RXRG.
  Triiodothyronine activates the complex of ITGB3 + ITGAV.
  The complex of ITGB3 + ITGAV activates SRC.
  SRC activates PIK3CA group (PIK3CA, PIK3CD, PIK3CB, PIK3R1, PIK3R2, PIK3R3) by phosphorylation.
  PIK3CA group indirectly activates ATP1A3 group.
  PIK3CA group activates Phosphatidylinositol-3,4,5-trisphosphate.
  PIK3CA group activates THRA.
  PIK3CA group indirectly induces expression of RCAN2 and HIF1A.
  Phosphatidylinositol-3,4,5-trisphosphate activates AKT1/AKT2/AKT3.
  AKT1/AKT2/AKT3 activates MDM2, TBC1D4 and PFKFB2 by phosphorylation.
  AKT1/AKT2/AKT3 inhibits GSK3B, TSC2, BAD, FOXO1 and CASP9 by phosphorylation.
  TSC2 inhibits RHEB.
  RHEB activates MTOR.
  GSK3B inhibits CTNNB1 by phosphorylation.
  MDM2 inhibits TP53.
  HIF1A induces expression of SLC2A1 and PFKM/PFKP/PFKL.
  THRB induces expression of CCND1, GATA4, RCAN1, HIF1A, MYC, MYH7/MYH6, ATP2A3/ATP2A1/ATP2A2, PLN, WNT4 and CTNNB1.
  Triiodothyronine binds THRB and THRA.
  THRB activates PIK3CA group.
  PDPK1 activates AKT1/AKT2/AKT3.
  THRA induces expression of MYH7/MYH6, ATP2A3/ATP2A1/ATP2A2, PLN, WNT4, CTNNB1, NOTCH2/NOTCH3/NOTCH4 and BMP4.
  Thyroxine binds THRA.
  THRA activates ACTB/ACTG1/102251030 [ACTB_G1].

[Genes]
  WNT4 (102240589): Wnt family member 4 [K00408]
  PFKM (102253839): phosphofructokinase, muscle [K00850; EC 2.7.1.11]
  PFKP (102259510): phosphofructokinase, platelet [K00850; EC 2.7.1.11]
  PFKL (102260571): phosphofructokinase, liver type [K00850; EC 2.7.1.11]
  PIK3CA (102239669): phosphatidylinositol-4,5-bisphosphate 3-kinase catalytic subunit alpha [K00922; EC 2.7.1.153]
  PIK3CD (102252921): phosphatidylinositol-4,5-bisphosphate 3-kinase catalytic subunit delta [K00922; EC 2.7.1.153]
  PIK3CB (102260487): phosphatidylinositol-4,5-bisphosphate 3-kinase catalytic subunit beta [K00922; EC 2.7.1.153]
  PLCG1 (102248243): phospholipase C gamma 1 [K01116; EC 3.1.4.11]
  ATP1A3 (102242637): ATPase Na+/K+ transporting subunit alpha 3 [K01539; EC 7.2.2.13]
  ATP1A1 (102243691): ATPase Na+/K+ transporting subunit alpha 1 [K01539; EC 7.2.2.13]
  ATP1A4 (102243972): ATPase Na+/K+ transporting subunit alpha 4 [K01539; EC 7.2.2.13]
  ATP1A2 (102244267): ATPase Na+/K+ transporting subunit alpha 2 [K01539; EC 7.2.2.13]
  ATP1B4 (102243046): ATPase Na+/K+ transporting family member beta 4 [K01540]
  ATP1B3 (102244043): ATPase Na+/K+ transporting subunit beta 3 [K01540]
  ATP1B1 (102245478): ATPase Na+/K+ transporting subunit beta 1 [K01540]
  DIO1 (102261233): iodothyronine deiodinase 1 [K01562; EC 1.21.99.4]
  CTNNB1 (102252849): catenin beta 1 [K02105]
  BAD (102239479): BCL2 associated agonist of cell death [K02158]
  PIK3R1 (102242302): phosphoinositide-3-kinase regulatory subunit 1 [K02649]
  PIK3R2 (102253405): phosphoinositide-3-kinase regulatory subunit 2 [K02649]
  PIK3R3 (102258430): phosphoinositide-3-kinase regulatory subunit 3 [K02649]
  PRKCA (102260557): protein kinase C alpha [K02677; EC 2.7.11.13]
  HRAS (102263667): HRas proto-oncogene, GTPase [K02833]
  GSK3B (102248758): glycogen synthase kinase 3 beta [K03083; EC 2.7.11.26]
  PRKACB (102244919): protein kinase cAMP-activated catalytic subunit beta [K04345; EC 2.7.11.11]
  PRKACA (102252927): protein kinase cAMP-activated catalytic subunit alpha [K04345; EC 2.7.11.11]
  RAF1 (102254003): Raf-1 proto-oncogene, serine/threonine kinase [K04366; EC 2.7.11.1]
  MAP2K1 (102240696): mitogen-activated protein kinase kinase 1 [K04368; EC 2.7.12.2]
  MAP2K2 (102245571): mitogen-activated protein kinase kinase 2 [K04369; EC 2.7.12.2]
  MAPK1 (102245641): mitogen-activated protein kinase 1 [K04371; EC 2.7.11.24]
  MAPK3 (102255250): mitogen-activated protein kinase 3 [K04371; EC 2.7.11.24]
  MYC (102257498): v-myc avian myelocytomatosis viral oncogene homolog [K04377]
  CASP9 (102254877): caspase 9 [K04399; EC 3.4.22.62]
  TP53 (102244768): tumor protein p53 [K04451]
  AKT1 (102251050): RAC-alpha serine/threonine-protein kinase [K04456; EC 2.7.11.1]
  AKT2 (102254191): AKT serine/threonine kinase 2 [K04456; EC 2.7.11.1]
  AKT3 (102254864): AKT serine/threonine kinase 3 [K04456; EC 2.7.11.1]
  CREBBP (102249541): CREB binding protein [K04498; EC 2.3.1.48]
  EP300 (102260716): E1A binding protein p300 [K04498; EC 2.3.1.48]
  CCND1 (102263484): cyclin D1 [K04503]
  NCOR1 (102249238): nuclear receptor corepressor 1 [K04650]
  BMP4 (102262406): bone morphogenetic protein 4 [K04662]
  THRA (102263074): thyroid hormone receptor, alpha [K05547]
  102251030: actin, cytoplasmic 1 [K05692]
  ACTB (102256245): actin beta [K05692]
  ACTG1 (102263592): actin gamma 1 [K05692]
  SRC (102247553): SRC proto-oncogene, non-receptor tyrosine kinase [K05704; EC 2.7.10.2]
  SLC9A1 (102260344): solute carrier family 9 member A1 [K05742]
  PLN (102247697): phospholamban [K05852]
  ATP2A3 (102239308): ATPase sarcoplasmic/endoplasmic reticulum Ca2+ transporting 3 [K05853; EC 7.2.2.10]
  ATP2A1 (102242162): ATPase sarcoplasmic/endoplasmic reticulum Ca2+ transporting 1 [K05853; EC 7.2.2.10]
  ATP2A2 (102263136): ATPase sarcoplasmic/endoplasmic reticulum Ca2+ transporting 2 [K05853; EC 7.2.2.10]
  PLCD3 (102241313): phospholipase C delta 3 [K05857; EC 3.1.4.11]
  PLCD4 (102252971): phospholipase C delta 4 [K05857; EC 3.1.4.11]
  PLCD1 (102262661): phospholipase C delta 1 [K05857; EC 3.1.4.11]
  PLCB3 (102238655): phospholipase C beta 3 [K05858; EC 3.1.4.11]
  PLCB1 (102240650): phospholipase C beta 1 [K05858; EC 3.1.4.11]
  PLCB4 (102241255): phospholipase C beta 4 [K05858; EC 3.1.4.11]
  PLCB2 (102254054): phospholipase C beta 2 [K05858; EC 3.1.4.11]
  PLCG2 (102261553): phospholipase C gamma 2 [K05859; EC 3.1.4.11]
  PLCE1 (102241624): phospholipase C epsilon 1 [K05860; EC 3.1.4.11]
  PLCZ1 (102261189): phospholipase C zeta 1 [K05861; EC 3.1.4.11]
  KAT2B (102256768): lysine acetyltransferase 2B [K06062; EC 2.3.1.48]
  KAT2A (102257744): lysine acetyltransferase 2A [K06062; EC 2.3.1.48]
  HDAC1 (102242800): histone deacetylase 1 [K06067; EC 3.5.1.98]
  HDAC2 (102243153): histone deacetylase 2 [K06067; EC 3.5.1.98]
  PDPK1 (102262391): 3-phosphoinositide dependent protein kinase 1 [K06276; EC 2.7.11.1]
  ITGAV (102260401): integrin subunit alpha V [K06487]
  ITGB3 (102242014): integrin subunit beta 3 [K06493]
  MDM2 (102256024): MDM2 proto-oncogene [K06643; EC 2.3.2.27]
  FOXO1 (102253962): forkhead box O1 [K07201]
  MTOR (102241670): mechanistic target of rapamycin [K07203; EC 2.7.11.1]
  TSC2 (102253389): tuberous sclerosis 2 [K07207]
  RHEB (102257160): Ras homolog enriched in brain [K07208]
  SLC2A1 (102250015): solute carrier family 2 member 1 [K07299]
  DIO3 (102240362): iodothyronine deiodinase 3 [K07754; EC 1.21.99.3]
  KRAS (102244940): KRAS proto-oncogene, GTPase [K07827]
  NRAS (102247606): neuroblastoma RAS viral oncogene homolog [K07828]
  SLC16A10 (102244903): solute carrier family 16 member 10 [K08187]
  SLC16A2 (102246380): solute carrier family 16 member 2 [K08231]
  HIF1A (102245337): hypoxia inducible factor 1 alpha subunit [K08268]
  THRB (102244706): thyroid hormone receptor beta [K08362]
  RXRA (102262918): retinoid X receptor alpha [K08524]
  RXRB (102247746): retinoid X receptor beta [K08525]
  RXRG (102253053): retinoid X receptor gamma [K08526]
  ESR1 (102261068): estrogen receptor 1 [K08550]
  SLCO1C1 (102254194): solute carrier organic anion transporter family member 1C1 [K08747]
  NCOA1 (102243087): nuclear receptor coactivator 1 [K09101; EC 2.3.1.48]
  GATA4 (102239760): GATA binding protein 4 [K09183]
  STAT1 (102243651): signal transducer and activator of transcription 1 [K11220]
  NCOA2 (102263306): nuclear receptor coactivator 2 [K11255]
  NCOA3 (102243034): nuclear receptor coactivator 3 [K11256; EC 2.3.1.48]
  HDAC3 (102251571): histone deacetylase 3 [K11404; EC 3.5.1.98]
  SIN3A (102256670): SIN3 transcription regulator family member A [K11644]
  MED17 (102243111): mediator complex subunit 17 [K15133]
  MED30 (102250108): mediator complex subunit 30 [K15143]
  MED1 (102246200): mediator complex subunit 1 [K15144]
  MED4 (102253158): mediator complex subunit 4 [K15146]
  MED14 (102238731): mediator complex subunit 14 [K15156]
  MED16 (102256289): mediator complex subunit 16 [K15159]
  MED12 (102248168): mediator complex subunit 12 [K15162]
  MED12L (102262466): mediator complex subunit 12 like [K15162]
  MED13 (102239548): mediator complex subunit 13 [K15164]
  MED13L (102244904): mediator complex subunit 13 like [K15164]
  MED24 (102263689): mediator complex subunit 24 [K15167]
  102243517: mediator of RNA polymerase II transcription subunit 27 [K15170]
  MED27 (102249495): mediator complex subunit 27 [K15170]
  MYH7 (102249796): myosin-7 [K17751]
  MYH6 (102250088): myosin-6 [K17751]
  RCAN1 (102241200): regulator of calcineurin 1 [K17901]
  TBC1D4 (102251725): TBC1 domain family member 4 [K17902]
  RCAN2 (102257048): calcipressin-2 [K17903]
  DIO2 (102248197): iodothyronine deiodinase 2 [K17904; EC 1.21.99.4]
  PFKFB2 (102242434): 6-phosphofructo-2-kinase/fructose-2,6-biphosphatase 2 [K19029; EC 2.7.1.105, 3.1.3.46]
  PRKCB (102243136): protein kinase C beta [K19662; EC 2.7.11.13]
  PRKCG (102249897): protein kinase C gamma [K19663; EC 2.7.11.13]
  NOTCH2 (102253740): notch 2 [K20994]
  NOTCH3 (102263849): notch 3 [K20995]
  NOTCH4 (102253244): Notch 4 [K20996]
